EMBL GEMs Aquimarina agarilytica ZC1: genome-scale metabolic model of Aquimarina agarilytica ZC1
Built automatically with CarveMe from the RefSeq genome (Machado et al. 2018, PMID 30192979).

The model has 1367 reactions, 1049 metabolites and 549 genes. Metabolites by compartment: cytosol 778, extracellular space 136, periplasm 135.
The model file names no subsystems; reactions are grouped by the subsystem or pathway that their identifiers have in BiGG, VMH, KEGG or MetaCyc, so a group may be only a fragment of its pathway.

Subsystems (reactions, genes):
- Exchange and demand reactions: 138, 0
- Cell Envelope Biosynthesis: 111, 33
- Cofactor and Prosthetic Group Biosynthesis: 109, 92
- Nucleotide Salvage Pathway: 81, 35
- Glycerophospholipid metabolism: 73, 8
- Transport, Inner Membrane: 70, 19
- Alternate Carbon Metabolism: 66, 50
- Transport, Outer Membrane Porin: 55, 5
- Membrane Lipid Metabolism: 53, 22
- Transport: 50, 22
- Transport, extracellular: 32, 11
- Inorganic Ion Transport and Metabolism: 28, 12
- Murein Recycling: 26, 12
- Arginine and proline metabolism: 24, 18
- Purine and Pyrimidine Biosynthesis: 22, 22
- Lipopolysaccharide Biosynthesis / Recycling: 21, 15
- Glycolysis / Gluconeogenesis: 20, 21
- Tyrosine, Tryptophan, and Phenylalanine Metabolism: 19, 19
- Methionine Metabolism: 17, 16
- Reactions with no subsystem: 17, 11
- Lysine metabolism: 16, 8
- Valine, leucine, and isoleucine metabolism: 16, 13
- Transport, Outer Membrane: 13, 6
- Cysteine Metabolism: 12, 19
- Threonine and Lysine Metabolism: 12, 14
- Pentose phosphate pathway: 12, 12
- Citric Acid Cycle: 11, 12
- Folate Metabolism: 11, 10
- Histidine metabolism: 11, 8
- Murein Biosynthesis: 10, 5
- Glycine and Serine Metabolism: 9, 8
- Nitrogen metabolism: 9, 7
- Membrane Metabolism: 9, 0
- Pyruvate metabolism: 8, 6
- 4 hydroxyphenylacetate catabolism: 7, 1
- Lipids: 7, 7
- Oxidative Phosphorylation: 6, 16
- Mannan Metabolism: 6, 2
- NAD Metabolism: 6, 4
- Tyrosine metabolism: 5, 4
- Alanine and Aspartate Metabolism: 5, 5
- Valine, leucine and isoleucine degradation: 5, 3
- Glutamate metabolism: 5, 6
- Glucan Metabolism: 5, 2
- Aromatic Compounds Degradation, B Ketoadipate pathway: 4, 1
- Fatty acid synthesis: 4, 2
- Galactose metabolism: 4, 3
- Xylan Metabolism: 4, 1
- Amino acids and related molecules: 4, 2
- Anaplerotic Reactions: 4, 5
- Riboflavin metabolism: 3, 3
- Lysine biosynthesis: 3, 2
- Nucleotide Metabolism: 3, 3
- Methylglyoxal Metabolism: 3, 4
- Starch and sucrose metabolism: 3, 3
- Membrane bioenergetics: 3, 1
- Pyrimidine metabolism: 3, 2
- Sterol Biosynthesis: 3, 1
- Glycine, serine, alanine, and threonine metabolism: 3, 2
- Fatty Acid Degradation: 2, 3
- Nucleotides and nucleic acids: 2, 2
- Nucleotides: 2, 3
- TCA cycle: 2, 3
- Amino Acid Metabolism: 2, 1
- Redox Metabolism: 2, 2
- Purine metabolism: 2, 1
- Vitamins and Cofactor Biosynthesis: 2, 2
- Putative Transporters: 2, 0
- Folate biosynthesis: 2, 2
- Polyprenyl Metabolism: 2, 1
- Fatty Acid Metabolism: 2, 0
- Central Metabolism: 2, 5
- Sulfur metabolism: 2, 2
- Biomass and maintenance functions: 2, 3
- Gluconeogenesis: 2, 2
- Respiration: 2, 2
- Ubiquinone and other terpenoid-quinone biosynthesis: 1, 1
- Urea cycle and metabolism of amino groups: 1, 0
- Aminosugars metabolism: 1, 0
- Propanoate metabolism: 1, 1
- Coenzymes and prosthetic groups: 1, 1
- IMP Biosynthesis: 1, 2
- Glycerolipid metabolism: 1, 1
- Phenylalanine, tyrosine and tryptophan biosynthesis: 1, 2
- Transport, ABC system: 1, 0
- Alternate Carbon and Nitrogen source, Amines and Polyamines Metabolism: 1, 1
- UTP/CTP de novo Synthesis: 1, 1
- Cellulose Metabolism: 1, 1
- Fatty acid activation: 1, 1
- Methane metabolism: 1, 2
- Glyoxylate and dicarboxylate metabolism: 1, 0
- Phosphate and sulfur: 1, 0
- Glycolysis: 1, 2
- Glycine, serine and threonine metabolism: 1, 0
- One carbon pool by folate: 1, 2
- Calvin cycle/Pentose phosphate pathway: 1, 0
- Butanoate metabolism: 1, 2
- Terpenoid backbone biosynthesis: 1, 1
- Fatty acid elongation: 1, 2
- Respiratory chain: 1, 1
- Laminarine Metabolism: 1, 1
- Other: 1, 0
- Nitrite metabolism: 1, 1
- Carbohydrates and related molecules: 1, 1
- Vitamin B6 metabolism: 1, 3
- Pyridoxine Metabolism: 1, 1
- Fructose and mannose metabolism: 1, 1
- Secondary transporters: 1, 0
- Cofactor and Prosthetic Group Metabolism: 1, 4
- Aminosugar metabolism: 1, 1

Biomass reaction Biomass reaction: 0.000215957 10-Formyltetrahydrofolate + 0.497466 L-Alanine + 0.000215957 S-Adenosyl-L-methionine + 0.286451 L-Arginine + 0.233442 L-Asparagine + 0.233442 L-Aspartate + 52.4155 ATP + 0.00504062 Calcium + 0.00504062 Chloride + 0.000557809 Coenzyme A + 9.68419e-05 Co2+ + 0.129292 CTP + 0.000686609 Cu2+ + 0.0886878 L-Cysteine + 0.0253397 DATP + 0.0261638 DCTP + 0.0261638 DGTP + 0.0253397 DTTP + 0.000215957 Flavin adenine dinucleotide oxidized + 0.00650293 Fe2+ + 0.00756142 Fe3+ + 0.254849 L-Glutamine + 0.254849 L-Glutamate + 0.59329 Glycine + 0.208303 GTP + 47.0666 H2O + 0.0917461 L-Histidine + 0.281354 L-Isoleucine + 0.189029 Potassium + 0.436303 L-Leucine + 0.332324 L-Lysine + 0.148832 L-Methionine + 0.00840103 Magnesium + 0.000215957 5,10-Methylenetetrahydrofolate + 0.000669178 Mn2+ + 9.68419e-05 Menaquinol 8 + 0.00177318 Nicotinamide adenine dinucleotide + 0.000432883 Nicotinamide adenine dinucleotide phosphate + 0.179414 L-Phenylalanine + 0.214074 L-Proline + 0.000215957 Pyridoxal 5'-phosphate + 0.000215957 Riboflavin + 0.208977 L-Serine + 0.004201 Sulfate + 0.000215957 5,6,7,8-Tetrahydrofolate + 0.000215957 Thiamine diphosphate + 0.245675 L-Threonine + 0.0550478 L-Tryptophan + 0.133541 L-Tyrosine + 0.0968419 Undecaprenyl-diphospho-N-acetylmuramoyl-(N-acetylglucosamine)-L-ala-D-glu-meso-2,6-diaminopimeloyl-D-ala-D-ala + 0.139553 UTP + 0.409798 L-Valine + 0.000330231 Zinc => 52.2462 ADP + 52.2462 H+ + 52.242 Phosphate + 0.749462 Diphosphate